Organism: Sphingobium herbicidovorans NBRC 16415. Proteins placed by automatic annotation (unreviewed entries).

Sub-pathway: L-homocysteine from O-succinyl-L-homoserine
Step 1 of 1. Genes: metZ (BV98_001052, A0A086PCE3)
  O-succinyl-L-homoserine + hydrogen sulfide = L-homocysteine + succinate [RHEA:27826]

Sub-pathway: L-homoserine from L-aspartate
Step 1 of 3: aspartate kinase (EC 2.7.2.4). Genes: BV98_000040 (A0A086PEH4)
  L-aspartate + ATP = 4-phospho-L-aspartate + ADP [RHEA:23776]
Step 2 of 3: aspartate-semialdehyde dehydrogenase (EC 1.2.1.11). Genes: asd (BV98_003581, A0A086P5S6)
  L-aspartate 4-semialdehyde + phosphate + NADP(+) = 4-phospho-L-aspartate + NADPH + H(+) [RHEA:24284]

Sub-pathway: O-acetyl-L-homoserine from L-homoserine
Step 1 of 1: homoserine O-acetyltransferase (EC 2.3.1.31). Genes: metX (BV98_003670, A0A086P517)
  L-homoserine + acetyl-CoA = O-acetyl-L-homoserine + CoA [RHEA:13701]

Not placed at a step:
Other members. Genes: BV98_001966 (A0A086P9U5)

Pathway: L-methionine biosynthesis via de novo pathway (amino-acid biosynthesis) in Sphingobium herbicidovorans NBRC 16415.
